# ABC transporters - Gimesia alba
KEGG pathway gaz02010
Organism: Gimesia alba (Prokaryotes > Bacteria > Planctomycetota > Gimesia)
Projected from a reference pathway through KEGG orthologs, so not all of it need apply to this organism.
Only part of this genome's gene assignments is listed here.
Class: Environmental Information Processing > Membrane transport

## Interactions and regulation (reference wiring, genes placed by orthology)
  Key: -> activation, -| inhibition, => induced expression, =| repressed expression, --- binding, -+- dissociation, ..> indirect effect, -/- lost interaction, ... state change.
  Orthophosphate is linked to the complex of pstB3 + pstA + pstC + pstS (relation type not given)
  Sodium cation is linked to ybhF_1/ybhF_5 (relation type not given)
  Fe3+ is linked to idiA (relation type not given)
  Lipopolysaccharide is linked to lptB (relation type not given)
  Phospholipid is linked to the complex of tcyN + mlaE (relation type not given)
  Zinc cation is linked to znuA (relation type not given)
  Zinc cation/Manganese/Fe2+ is linked to the complex of mntB_2 + troA (relation type not given)
  AI-2/D-Ribose/D-Xylose is linked to the complex of rbsC_1/rbsC_2/rbsC_3 + rbsB_1/rbsB_2 (relation type not given)

## Genes
  idiA (Pan241w_30580): iron(III) transport system substrate-binding protein [K02012]
  pstB3 (Pan241w_05670): Phosphate import ATP-binding protein PstB 3 [K02036; EC 7.3.2.1]
  pstC (Pan241w_05650): phosphate transport system permease protein [K02037]
  pstA (Pan241w_05660): phosphate transport system permease protein [K02038]
  pstS (Pan241w_05640): phosphate transport system substrate-binding protein [K02040]
  tcyN (Pan241w_15450): phospholipid/cholesterol/gamma-HCH transport system ATP-binding protein [K02065]
  mlaE (Pan241w_15440): phospholipid/cholesterol/gamma-HCH transport system permease protein [K02066]
  lptB (Pan241w_56440): lipopolysaccharide export system ATP-binding protein [K06861; EC 7.5.2.5]
  ybhF_1 (Pan241w_05340): sodium transport system ATP-binding protein [K09697; EC 7.2.2.4]
  ybhF_5 (Pan241w_40390): sodium transport system ATP-binding protein [K09697; EC 7.2.2.4]
  znuA (Pan241w_38860): zinc transport system substrate-binding protein [K09815]
  rbsB_1 (Pan241w_22490): ribose transport system substrate-binding protein [K10439]
  rbsB_2 (Pan241w_38770): ribose transport system substrate-binding protein [K10439]
  rbsC_1 (Pan241w_22510): ribose transport system permease protein [K10440]
  rbsC_2 (Pan241w_38790): ribose transport system permease protein [K10440]
  rbsC_3 (Pan241w_57440): ribose transport system permease protein [K10440]
  troA (Pan241w_05280): manganese/zinc/iron transport system substrate-binding protein [K11707]
  mntB_2 (Pan241w_05260): manganese/zinc/iron transport system permease protein [K11708]
